A KEGG organism pathway
Organism: Frigidibacter mobilis (Prokaryotes > Bacteria > Alphaproteobacteria > Frigidibacter)
Derived from the reference map by orthology, which does not show that the pathway is active here.

## Reactions
* Cyclohexane-1-carbonyl-CoA => Cyclohex-1-ene-1-carbonyl-CoA. Cyclohexane-1-carbonyl-CoA + Acceptor <=> Cyclohex-1-ene-1-carbonyl-CoA + Reduced acceptor (R05619, EC 1.3.-.-). Catalysed by cyclohexanecarboxyl-CoA dehydrogenase: AKL17_4331.
* 2-Hydroxycyclohexane-1-carbonyl-CoA => 2-Oxocyclohexane-1-carbonyl-CoA. 2-Hydroxycyclohexane-1-carbonyl-CoA + NAD+ <=> 2-Oxocyclohexane-1-carbonyl-CoA + NADH + H+ (R05582, EC 1.1.1.-). Catalysed by 2-hydroxycyclohexanecarboxyl-CoA dehydrogenase: AKL17_4473.
* 2-Oxo-2,3-dihydrofuran-5-acetate => 3-Oxoadipate. 2-Oxo-2,3-dihydrofuran-5-acetate + H2O <=> 3-Oxoadipate (R02991, EC 3.1.1.24). Catalysed by 3-oxoadipate enol-lactonase: AKL17_3716, AKL17_0866, AKL17_3812, AKL17_3825.
* Catechol => 2-Hydroxymuconate semialdehyde. Catechol + Oxygen <=> 2-Hydroxymuconate semialdehyde (R00816, EC 1.13.11.2). Catalysed by catechol 2,3-dioxygenase: AKL17_3820; catechol 2,3-dioxygenase: AKL17_2941.
* 4-Hydroxy-2-oxopentanoate => Acetaldehyde + Pyruvate. Acetaldehyde + Pyruvate <=> 4-Hydroxy-2-oxopentanoate (R00750, EC 4.1.3.39). Catalysed by 4-hydroxy-2-oxovalerate/4-hydroxy-2-oxohexanoate aldolase: AKL17_3p0139.
* Acetaldehyde <=> Acetyl-CoA. Acetaldehyde + CoA + NAD+ <=> Acetyl-CoA + NADH + H+ (R00228, EC 1.2.1.10). Catalysed by acetaldehyde/propanal dehydrogenase: AKL17_3p0138.
* 3-Oxoadipate => 3-Oxoadipyl-CoA. Succinyl-CoA + 3-Oxoadipate <=> Succinate + 3-Oxoadipyl-CoA (R02990, EC 2.8.3.6). Catalysed by 3-oxoadipate CoA-transferase, alpha subunit: AKL17_3401; 3-oxoadipate CoA-transferase, beta subunit: AKL17_3400.
* 3-Oxoadipyl-CoA => Succinyl-CoA + Acetyl-CoA. Succinyl-CoA + Acetyl-CoA <=> CoA + 3-Oxoadipyl-CoA (R00829, EC 2.3.1.174). Catalysed by 3-oxoadipyl-CoA thiolase: AKL17_3399.
* 3,4-Dihydroxybenzoate => 3-Carboxy-cis,cis-muconate. 3,4-Dihydroxybenzoate + Oxygen <=> 3-Carboxy-cis,cis-muconate (R01631, EC 1.13.11.3). Catalysed by protocatechuate 3,4-dioxygenase, alpha subunit: AKL17_3713; protocatechuate 3,4-dioxygenase, beta subunit: AKL17_3714.
* 3-Carboxy-cis,cis-muconate => 2-Carboxy-2,5-dihydro-5-oxofuran-2-acetate. 2-Carboxy-2,5-dihydro-5-oxofuran-2-acetate <=> 3-Carboxy-cis,cis-muconate (R03307, EC 5.5.1.2). Catalysed by 3-carboxy-cis,cis-muconate cycloisomerase: AKL17_3711.
* 2-Carboxy-2,5-dihydro-5-oxofuran-2-acetate <=> 2-Oxo-2,3-dihydrofuran-5-acetate. 2-Carboxy-2,5-dihydro-5-oxofuran-2-acetate <=> 2-Oxo-2,3-dihydrofuran-5-acetate + CO2 (R03470, EC 4.1.1.44). Catalysed by 4-carboxymuconolactone decarboxylase: AKL17_2227, AKL17_3715, AKL17_3815.
* Parapyruvate => Pyruvate. Parapyruvate <=> 2 Pyruvate (R00008, EC 4.1.3.17). Catalysed by 4-hydroxy-4-methyl-2-oxoglutarate aldolase: AKL17_0079, AKL17_3705, AKL17_0040, AKL17_0992.
* 3-Hydroxypimeloyl-CoA => 3-Oxopimeloyl-CoA. 3-Hydroxypimeloyl-CoA + NAD+ <=> 3-Oxopimeloyl-CoA + NADH + H+ (R05305, EC 1.1.1.35). Catalysed by 3-hydroxyacyl-CoA dehydrogenase / enoyl-CoA hydratase / 3-hydroxybutyryl-CoA epimerase: AKL17_3430; 3-hydroxyacyl-CoA dehydrogenase: AKL17_1748, AKL17_3095, AKL17_3817.
* Glutaryl-CoA => Crotonoyl-CoA. Glutaryl-CoA + Electron-transferring flavoprotein <=> Crotonoyl-CoA + Reduced electron-transferring flavoprotein + CO2 (R02488, EC 1.3.8.6). Catalysed by glutaryl-CoA dehydrogenase: AKL17_1304.
* Crotonoyl-CoA => (S)-3-Hydroxybutanoyl-CoA. (S)-3-Hydroxybutanoyl-CoA <=> Crotonoyl-CoA + H2O (R03026, EC 4.2.1.17). Catalysed by 3-hydroxyacyl-CoA dehydrogenase / enoyl-CoA hydratase / 3-hydroxybutyryl-CoA epimerase: AKL17_3430.
* (S)-3-Hydroxybutanoyl-CoA => Acetoacetyl-CoA. (S)-3-Hydroxybutanoyl-CoA + NADP+ <=> Acetoacetyl-CoA + NADPH + H+ (R01976, EC 1.1.1.157). Catalysed by 3-hydroxybutyryl-CoA dehydrogenase: AKL17_0396.
* Acetoacetyl-CoA => Acetyl-CoA. 2 Acetyl-CoA <=> CoA + Acetoacetyl-CoA (R00238, EC 2.3.1.9). Catalysed by acetyl-CoA C-acetyltransferase: AKL17_3427, AKL17_3p0178, AKL17_3096, AKL17_4662, AKL17_0126, AKL17_0161.
* (1E)-4-Oxobut-1-ene-1,2,4-tricarboxylate => 4-Carboxy-4-hydroxy-2-oxoadipate. 4-Carboxy-4-hydroxy-2-oxoadipate <=> (1E)-4-Oxobut-1-ene-1,2,4-tricarboxylate + H2O (R04478, EC 4.2.1.83). Catalysed by 4-oxalomesaconate hydratase: AKL17_0081.
* 4-Carboxy-4-hydroxy-2-oxoadipate <=> Oxaloacetate + Pyruvate (R00350, EC 4.1.3.17). Catalysed by 4-hydroxy-4-methyl-2-oxoglutarate aldolase: AKL17_0079, AKL17_3705, AKL17_0040, AKL17_0992.
* (1E)-4-Oxobut-1-ene-1,2,4-tricarboxylate <=> (1E,3E)-4-Hydroxybuta-1,3-diene-1,2,4-tricarboxylate (R07839, EC 5.3.2.8). Catalysed by 4-oxalomesaconate tautomerase: AKL17_0078.
* 3-Sulfocatechol => 2-Hydroxymuconate. 3-Sulfocatechol + Oxygen + H2O <=> 2-Hydroxymuconate + Sulfite (R07795, EC 1.13.11.2). Catalysed by catechol 2,3-dioxygenase: AKL17_3820; catechol 2,3-dioxygenase: AKL17_2941.

The pathway described above: Benzoate degradation - Frigidibacter mobilis
KEGG pathway daa00362
Class: Metabolism > Xenobiotics biodegradation and metabolism
